L-fucose degradation in Paenibacillus nanensis

Class: Carbohydrate degradation. Proteins placed by automatic annotation (unreviewed entries).

Sub-pathway: L-lactaldehyde and glycerone phosphate from L-fucose
Step 1 of 3: L-fucose isomerase (EC 5.3.1.25). Genes: fucI (D3P08_22380, A0A3A1UN83)
  L-fucose = L-fuculose [RHEA:17233]
